# Multi-process regulation > UPR (Unfolded Protein Response) signalling > S1P/S2P-bZIP17/28 pathway > regulatory co-chaperone (BAG7)

Organism: Arabidopsis thaliana
Source: MapMan bin assignment (MapMan store resource 532)

Genes assigned to this bin (1):
- BAG7 (BCL-2-associated athanogene 7)

Identifier: 27.11.2.4
Parent bin: Multi-process regulation > UPR (Unfolded Protein Response) signalling > S1P/S2P-bZIP17/28 pathway
